DTTP biosynthesis in Brachybacterium alimentarium

Class: Pyrimidine metabolism. Proteins placed by automatic annotation (unreviewed entries).

Member: thymidylate synthase (EC 2.1.1.45). Genes: thyA (CIK66_09495, A0A2A3YJJ5)
  dUMP + (6R)-5,10-methylene-5,6,7,8-tetrahydrofolate = 7,8-dihydrofolate + dTMP [RHEA:12104]
